Protein biosynthesis > ribosome biogenesis > small ribosomal subunit (SSU) > SSU processome > pre-40S ribosomal subunit nuclear assembly > UtpC module
Durio zibethinus, MapMan bin assignment (PLAZA 5.0)

Identifier: 17.1.3.2.1.4
Parent bin: Protein biosynthesis > ribosome biogenesis > small ribosomal subunit (SSU) > SSU processome > pre-40S ribosomal subunit nuclear assembly
Child terms with annotated genes: Protein biosynthesis > ribosome biogenesis > small ribosomal subunit (SSU) > SSU processome > pre-40S ribosomal subunit nuclear assembly > UtpC module > assembly factor (UTP22) (1); Protein biosynthesis > ribosome biogenesis > small ribosomal subunit (SSU) > SSU processome > pre-40S ribosomal subunit nuclear assembly > UtpC module > assembly factor (RRP7) (1)

Protein biosynthesis > ribosome biogenesis > small ribosomal subunit (SSU) > SSU processome > pre-40S ribosomal subunit nuclear assembly > UtpC module > assembly factor (UTP22) (1):
Duzib187G1802

Protein biosynthesis > ribosome biogenesis > small ribosomal subunit (SSU) > SSU processome > pre-40S ribosomal subunit nuclear assembly > UtpC module > assembly factor (RRP7) (1):
- Duzib211G0079
